Pyruvate fermentation in Caminicella sporogenes DSM 14501

Class: Fermentation. Proteins placed by automatic annotation (unreviewed entries).

Sub-pathway: formate from pyruvate
Step 1 of 1: formate C-acetyltransferase (EC 2.3.1.54). Genes: SAMN02745883_00743 (A0A1M6N0Y9)
  formate + acetyl-CoA = pyruvate + CoA [RHEA:11844]
